Pentose and glucuronate interconversions - Sulfurospirillum diekertiae SL2-1
KEGG pathway suls00040
Organism: Sulfurospirillum diekertiae SL2-1 (Prokaryotes > Bacteria > Campylobacterota > Sulfurospirillum)
Projected from a reference pathway through KEGG orthologs, so not all of it need apply to this organism.
Class: Metabolism > Carbohydrate metabolism

Reactions:
* D-Glucose 1-phosphate => UDP-glucose. UTP + D-Glucose 1-phosphate <=> Diphosphate + UDP-glucose (R00289, EC 2.7.7.9). Catalysed by UTP--glucose-1-phosphate uridylyltransferase: Sdiek1_0077.
* D-Ribulose 5-phosphate <=> D-Xylulose 5-phosphate (R01529, EC 5.1.3.1). Catalysed by ribulose-phosphate 3-epimerase: Sdiek1_2072.
